# Photosynthesis > photophosphorylation > chlororespiration > NADH dehydrogenase-like (NDH) complex > subcomplex A > component NdhO

Organism: Chenopodium quinoa
Source: MapMan bin assignment (MapMan store resource 546)

Genes assigned to this bin (2):
- aur62017875-ra
- aur62003561-ra

Identifier: 1.1.8.1.2.8
Parent bin: Photosynthesis > photophosphorylation > chlororespiration > NADH dehydrogenase-like (NDH) complex > subcomplex A
